Kluyvera sp. CRP
================

Carbohydrate-active enzymes of this genome, by CAZy family (locus or protein name [GenBank protein]).
Taxonomy ID: 2873269
Lineage: cellular organisms; Bacteria; Pseudomonadati; Pseudomonadota; Gammaproteobacteria; Enterobacterales; Enterobacteriaceae; Kluyvera; unclassified Kluyvera
Glycoside Hydrolases (GH) in 98 proteins; GlycosylTransferases (GT) in 45 proteins; Polysaccharide Lyases (PL) in 11 proteins; Carbohydrate Esterases (CE) in 8 proteins; Carbohydrate-Binding Modules (CBM) in 14 proteins

GH1 (10): K7B04_16705 [UAK18954.1]; K7B04_21420 (AscB) [UAK19799.1]; K7B04_24310 [UAK20333.1]; K7B04_23065 [UAK20106.1]; K7B04_05395 [UAK21315.1]; K7B04_09235 (BglA) [UAK22037.1]; K7B04_03875 [UAK21040.1]; K7B04_05550 [UAK21345.1]; K7B04_09595 [UAK22100.1]; K7B04_12910 [UAK18252.1]
GH2 (1): K7B04_19070 [UAK19390.1]
GH3 (4): K7B04_16370 (NagZ) [UAK18894.1]; K7B04_18265 [UAK19246.1]; K7B04_15785 [UAK18783.1]; K7B04_21375 (BglX) [UAK19791.1]
GH4 (7): K7B04_01260 [UAK20576.1]; K7B04_23255 [UAK20143.1]; K7B04_02965 [UAK20882.1]; K7B04_05350 [UAK21307.1]; K7B04_14755 [UAK18595.1]; K7B04_12665 [UAK18205.1]; K7B04_15625 [UAK18754.1]
GH5 (1): K7B04_13050 [UAK18280.1]
GH5+CBM35 (1): K7B04_05555 [UAK21346.1]
GH8 (1): K7B04_06555 (BcsZ) [UAK21532.1]
GH13 (4): K7B04_16155 (AmyA) [UAK18855.1]; K7B04_08445 [UAK21888.1]; K7B04_02330 (TreC) [UAK20763.1]; K7B04_06310 [UAK21487.1]
GH18 (1): K7B04_15465 [UAK18725.1]
GH18+CBM5 (2): K7B04_01415 [UAK20604.1]; K7B04_11935 [UAK22526.1]
GH19 (1): K7B04_15025 [UAK18646.1]
GH19+CBM73 (1): K7B04_00490 [UAK20429.1]
GH23 (6): K7B04_23445 (MltF) [UAK20180.1]; K7B04_19245 (EmtA) [UAK19422.1]; K7B04_01565 (SltY) [UAK20633.1]; K7B04_18885 [UAK19358.1]; K7B04_08935 (MltC) [UAK22626.1]; K7B04_03250 [UAK20938.1]
GH23+CBM50+CBM50 (1): K7B04_00360 (MltD) [UAK20409.1]
GH24 (3): K7B04_23805 [UAK20242.1]; K7B04_04640 [UAK21175.1]; K7B04_06620 [UAK21544.1]
GH28 (3): K7B04_21690 [UAK19852.1]; K7B04_01900 [UAK20689.1]; K7B04_21370 [UAK19790.1]
GH31 (1): K7B04_05915 (YicI) [UAK21411.1]
GH32 (2): K7B04_01085 [UAK20543.1]; K7B04_04445 [UAK21138.1]
GH36 (2): K7B04_02830 [UAK20857.1]; K7B04_08190 [UAK21841.1]
GH38 (4): K7B04_09115 [UAK22015.1]; K7B04_03185 [UAK20925.1]; K7B04_12460 (MngB) [UAK18174.1]; K7B04_13020 (MngB) [UAK18274.1]
GH42 (2): K7B04_02515 [UAK20799.1]; K7B04_11425 [UAK22434.1]
GH43 (2): K7B04_00865 [UAK20502.1]; K7B04_11020 [UAK22361.1]
GH43+CBM91 (3): K7B04_06265 [UAK21479.1]; K7B04_08775 [UAK21952.1]; K7B04_09395 [UAK22061.1]
GH51 (1): K7B04_04130 [UAK21086.1]
GH53 (1): K7B04_11420 [UAK22433.1]
GH67 (1): K7B04_12255 (fragment) [UAK22664.1]
GH73 (1): K7B04_14590 (FlgJ) [UAK18563.1]
GH77 (1): K7B04_06985 (MalQ) [UAK21615.1]
GH78 (2): K7B04_17240 [UAK19056.1]; K7B04_23455 [UAK20182.1]
GH88 (4): K7B04_21550 [UAK19825.1]; K7B04_18280 [UAK19249.1]; K7B04_08675 [UAK21932.1]; K7B04_04825 [UAK21212.1]
GH91 (1): K7B04_01090 [UAK20544.1]
GH102 (1): K7B04_09825 (MltA) [UAK22142.1]
GH103 (1): K7B04_24255 (MltB) [UAK20322.1]
GH105 (5): K7B04_15860 [UAK18797.1]; K7B04_19815 [UAK19524.1]; K7B04_17265 [UAK19061.1]; K7B04_01905 [UAK20690.1]; K7B04_01985 [UAK20705.1]
GH108 (2): K7B04_20485 [UAK19647.1]; K7B04_01425 [UAK20606.1]
GH125 (1): K7B04_11025 [UAK22362.1]
GH127 (2): K7B04_22285 [UAK19967.1]; K7B04_06275 [UAK21481.1]
GH130 (1): K7B04_08450 [UAK21889.1]
GH154 (2): K7B04_21540 [UAK19823.1]; K7B04_08665 [UAK21930.1]
GH186 (2): K7B04_14365 (MdoG) [UAK18520.1]; K7B04_18045 [UAK19206.1]
GHnc (2): K7B04_06315 [UAK21488.1]; K7B04_14715 (YceG) [UAK18587.1]
GT2 (10): K7B04_21050 (WcaE) [UAK19732.1]; K7B04_20920 [UAK19712.1]; K7B04_21070 (WcaA) [UAK19734.1]; K7B04_20930 [UAK19713.1]; K7B04_21720 [UAK19857.1]; K7B04_06160 [UAK21459.1]; K7B04_06710 (ArnC) [UAK21562.1]; K7B04_06545 (BcsA) [UAK21530.1]; K7B04_14370 (MdoH) [UAK18521.1]; K7B04_13905 [UAK18442.1]
GT2+GTnc (1): K7B04_05670 [UAK21367.1]
GT4 (5): K7B04_21025 (WcaI) [UAK19727.1]; K7B04_20995 (WcaL) [UAK19722.1]; K7B04_21060 (WcaC) [UAK19733.1]; K7B04_06110 [UAK21449.1]; K7B04_20925 (fragment) [UAK22774.1]
GT5 (1): K7B04_06945 (GlgA) [UAK21607.1]
GT8 (2): K7B04_06120 (WaaO) [UAK21451.1]; K7B04_06095 [UAK21446.1]
GT9 (4): K7B04_06135 (RfaC) [UAK21454.1]; K7B04_06125 [UAK21452.1]; K7B04_06105 (RfaQ) [UAK21448.1]; K7B04_06140 (RfaF) [UAK21455.1]
GT19 (1): K7B04_00510 (LpxB) [UAK20433.1]
GT25 (1): K7B04_05680 [UAK21369.1]
GT26 (1): K7B04_04040 (RffM) [UAK21068.1]
GT28 (1): K7B04_00965 (MurG) [UAK20522.1]
GT30 (1): K7B04_06090 (WaaA) [UAK21445.1]
GT35 (2): K7B04_06980 (MalP) [UAK21614.1]; K7B04_06950 (GlgP) [UAK21608.1]
GT51 (4): K7B04_00665 (MrcB) [UAK20464.1]; K7B04_23240 (PbpC) [UAK20140.1]; K7B04_07085 (MrcA) [UAK21635.1]; K7B04_07845 (MtgA) [UAK21775.1]
GT52 (1): K7B04_06130 [UAK21453.1]
GT56 (1): K7B04_04050 [UAK21070.1]
GT83 (1): K7B04_06725 (ArnT) [UAK21565.1]
GT107+GT107 (1): K7B04_01590 [UAK20636.1]
GT108 (1): K7B04_08455 [UAK21890.1]
GT119 (2): K7B04_00970 (FtsW) [UAK20523.1]; K7B04_12100 (MrdB) [UAK18117.1]
GT120 (1): K7B04_04045 (WzyE) [UAK21069.1]
GT121 (1): K7B04_06100 [UAK21447.1]
GTnc (1): K7B04_20455 [UAK19641.1]
PL4 (1): K7B04_15845 [UAK18795.1]
PL9 (1): K7B04_05140 [UAK21269.1]
PL17 (2): K7B04_19400 [UAK19448.1]; K7B04_14075 (fragment) [UAK18471.1]
PL22 (4): K7B04_15850 [UAK18796.1]; K7B04_09080 [UAK22008.1]; K7B04_09515 [UAK22084.1]; K7B04_09535 [UAK22088.1]
PL38 (2): K7B04_19395 [UAK19447.1]; K7B04_19370 [UAK19444.1]
PL42 (1): K7B04_05405 [UAK21317.1]
CE4 (1): K7B04_18960 (PuuE) [UAK19372.1]
CE4+GH153 (1): K7B04_19515 (PgaB) [UAK19470.1]
CE8 (2): K7B04_16985 [UAK19007.1]; K7B04_12675 [UAK18207.1]
CE9 (3): K7B04_08215 (NagA) [UAK21846.1]; K7B04_12270 (NagA) [UAK18140.1]; K7B04_22640 [UAK22793.1]
CE11 (1): K7B04_00935 (LpxC) [UAK20516.1]
CBM34+GH13 (1): K7B04_10950 (MalZ) [UAK22347.1]
CBM48+GH13 (2): K7B04_06935 (GlgX) [UAK21605.1]; K7B04_06930 (GlgB) [UAK21604.1]
CBM50 (3): K7B04_19665 (MepM) [UAK19496.1]; K7B04_10060 (NlpD) [UAK22188.1]; K7B04_09305 [UAK22050.1]